Predicted complex LMNA-LMNB1-LMNB2-MTHFD2
Organism: Homo sapiens
Complex Portal accession: CPX-14775

Components:
- LMNA (Prelamin-A/C, UniProt P02545)
- MTHFD2 (Bifunctional methylenetetrahydrofolate dehydrogenase/cyclohydrolase, mitochondrial, UniProt P13995)
- LMNB1 (Lamin-B1, UniProt P20700)
- LMNB2 (Lamin-B2, UniProt Q03252)

hu.MAP: huMAP3_13519.1
Evidence: machine learning method evidence used in automatic assertion (ECO:0008004)